External stimuli response > salinity > gibberellin-abscisic acid signalling pathways crosstalk
Trochodendron aralioides, MapMan bin assignment (PLAZA 5.0)

Identifier: 26.6.2
Parent bin: External stimuli response > salinity
Child terms with annotated genes: External stimuli response > salinity > gibberellin-abscisic acid signalling pathways crosstalk > transcription factor (DELLA) (4); External stimuli response > salinity > gibberellin-abscisic acid signalling pathways crosstalk > ubiquitin protein ligase (XERICO) (1)

External stimuli response > salinity > gibberellin-abscisic acid signalling pathways crosstalk > transcription factor (DELLA) (4):
- TAR622G1258
- TAR374G1383
- TAR629G2987
- TAR371G0673

External stimuli response > salinity > gibberellin-abscisic acid signalling pathways crosstalk > ubiquitin protein ligase (XERICO) (1):
TAR627G0589
